Heme O biosynthesis in Nocardia uniformis

Class: Porphyrin-containing compound metabolism. Proteins placed by automatic annotation (unreviewed entries).

Sub-pathway: heme O from protoheme
Step 1 of 1: heme o synthase (EC 2.5.1.141). Genes: ctaB (HLB23_35900, A0A849CEW1)
  heme b + (2E,6E)-farnesyl diphosphate + H2O = Fe(II)-heme o + diphosphate [RHEA:28070]
